One subsystem of Minicystis-rosea (paromita98/RECONSTRUCTION-OF-GENOME-SCALE-METABOLIC-MODEL), a genome-scale metabolic model of Minicystis rosea: 3 reactions and 1 gene.

1. ATP:pantothenate 4'-phosphotransferase, EC 2.7.1.33
   ATP + Pantetheine => H+ + ADP + Phosphopantetheine  (cytosol)
   Genes: NZ_CP016211_1_13496005_13496763

2. ATP:pantothenate 4'-phosphotransferase, EC 2.7.1.33
   ATP + N-Pantothenoylcysteine => H+ + ADP + (R)-4'-Phosphopantothenoyl-L-cysteine  (cytosol)
   Genes: NZ_CP016211_1_13496005_13496763

3. ATP:pantothenate 4'-phosphotransferase, EC 2.7.1.33
   ATP + PAN => H+ + ADP + 4-phosphopantothenate  (cytosol)
   Genes: NZ_CP016211_1_13496005_13496763

Subsystem: phosphopantothenate biosynthesis II